Murein Biosynthesis in Caldimonas manganoxidans ATCC BAA 369
Subsystem of EMBL GEMs Caldimonas manganoxidans ATCC BAA 369, a genome-scale metabolic model of Caldimonas manganoxidans ATCC BAA 369. It holds 13 reactions and 6 genes.
The model file names no subsystems; reactions are grouped by the subsystem or pathway that their identifiers have in BiGG, VMH, KEGG or MetaCyc, so a group may be only a fragment of its pathway.

- N-Acetyl-D-mannosamine + H2O + Phosphoenolpyruvate -> N-Acetylneuraminate + Phosphate in the cytosol. N-Acetylneuraminate pyruvate-lyase (EC 2.5.1.56), no gene assigned.
- H2O + Two linked disacharide pentapeptide and tripeptide murein units (uncrosslinked, middle of chain) -> D-Alanine + Two linked disacharide tetrapeptide and tripeptide murein units (uncrosslinked, middle of chain) in the periplasm. Murein D,D-carboxypeptidase (murein5p3p) (periplasm) (EC 3.4.16.4), encoded by WP_019561824.1.
- H2O + Two linked disacharide tetrapeptide and tripeptide murein units (uncrosslinked, middle of chain) -> D-Alanine + Two linked disacharide tripeptide murein units (uncrosslinked, middle of chain) in the periplasm. Murein L,D-carboxypeptidase (murein4p3p) (periplasm) (EC 3.4.17.13), no gene assigned.
- 2 Undecaprenyl-diphospho-N-acetylmuramoyl-(N-acetylglucosamine)-L-ala-D-glu-meso-2,6-diaminopimeloyl-D-ala-D-ala [cytosol] -> 2 H+ [cytosol] + 2 Undecaprenyl diphosphate [cytosol] + Two linked disacharide pentapeptide murein units (uncrosslinked, middle of chain) [periplasm]. Murein polymerizing transglycosylase, encoded by WP_019559773.1 or WP_019561386.1 or WP_033370908.1 or (WP_019560125.1 and WP_033370908.1).
- Two linked disacharide pentapeptide murein units (uncrosslinked, middle of chain) -> D-Alanine + Two disacharide linked murein units, pentapeptide crosslinked tetrapeptide (A2pm->D-ala) (middle of chain) in the periplasm. Murein crosslinking transpeptidase 1A:(A2pm->D-ala) (periplasm), encoded by WP_019561079.1 or WP_019561386.1 or WP_033370908.1.
- H2O + Two disacharide linked murein units, pentapeptide crosslinked tetrapeptide (A2pm->D-ala) (middle of chain) -> D-Alanine + Two disacharide linked murein units, tetrapeptide corsslinked tetrapeptide (A2pm->D-ala) (middle of chain) in the periplasm. Murein D,D-carboxypeptidase (murein5px4p) (periplasm) (EC 3.4.16.4), encoded by WP_019561824.1.
- Two linked disacharide pentapeptide murein units (uncrosslinked, middle of chain) -> D-Alanyl-D-alanine + Two disacharide linked murein units, pentapeptide corsslinked tripeptide (A2pm->A2pm) (middle of chain) in the periplasm. Murein crosslinking transpeptidase 1B:(A2pm->A2pm) (periplasm), encoded by WP_033370908.1.
- H2O + Two linked disacharide pentapeptide murein units (uncrosslinked, middle of chain) -> D-Alanine + Two linked disacharide pentapeptide and tetrapeptide murein units (uncrosslinked, middle of chain) in the periplasm. Murein D,D-carboxypeptidase (murein5p5p) (periplasm) (EC 3.4.16.4), encoded by WP_019561824.1.
- H2O + Two linked disacharide pentapeptide and tetrapeptide murein units (uncrosslinked, middle of chain) -> D-Alanine + Two linked disacharide tetrapeptide murein units (uncrosslinked, middle of chain) in the periplasm. Murein D,D-carboxypeptidase (murein5p4p) (periplasm) (EC 3.4.16.4), encoded by WP_019561824.1.
- H2O + Two linked disacharide tetrapeptide murein units (uncrosslinked, middle of chain) -> D-Alanine + Two linked disacharide tetrapeptide and tripeptide murein units (uncrosslinked, middle of chain) in the periplasm. Murein L,D-carboxypeptidase (murein4p4p) (periplasm) (EC 3.4.17.13), no gene assigned.
- Undecaprenyl-diphospho-N-acetylmuramoyl-(N-acetylglucosamine)-L-ala-D-glu-meso-2,6-diaminopimeloyl-D-ala-D-ala [cytosol] + Two linked disacharide pentapeptide murein units (uncrosslinked, middle of chain) [periplasm] -> H+ [cytosol] + Undecaprenyl diphosphate [cytosol] + Three linked disacharide pentapeptide murein units (uncrosslinked, middle of chain) [periplasm]. Murein polymerizing transglycosylase 2 (three linked units), encoded by WP_019559773.1 or WP_033370908.1 or (WP_019560125.1 and WP_033370908.1).
- Three linked disacharide pentapeptide murein units (uncrosslinked, middle of chain) -> 2 D-Alanine + Three disacharide linked murein units (pentapeptide crosslinked tetrapeptide (A2pm->D-ala) tetrapeptide corsslinked tetrapeptide (A2pm->D-ala)) (middle of chain) in the periplasm. Murein crosslinking transpeptidase 1A:(A2pm->D-ala) (periplasm), encoded by WP_019561079.1 or WP_019561386.1 or WP_033370908.1.
- H2O + Three disacharide linked murein units (pentapeptide crosslinked tetrapeptide (A2pm->D-ala) tetrapeptide corsslinked tetrapeptide (A2pm->D-ala)) (middle of chain) -> D-Alanine + Three disacharide linked murein units (tetrapeptide crosslinked tetrapeptide (A2pm->D-ala) & tetrapeptide corsslinked tetrapeptide (A2pm->D-ala)) (middle of chain) in the periplasm. Murein D,D-carboxypeptidase (murein5px4px4p) (periplasm) (EC 3.4.16.4), encoded by WP_019561824.1.